Pathway: Tyrosine metabolism - Pyrococcus abyssi
KEGG pathway pab00350
Organism: Pyrococcus abyssi (Prokaryotes > Archaea > Methanobacteriota > Pyrococcus)
Derived from the reference map by orthology, which does not show that the pathway is active here.
Class: Metabolism > Amino acid metabolism

## Reactions
L-Tyrosine <=> 3-(4-Hydroxyphenyl)pyruvate. L-Tyrosine + 2-Oxoglutarate <=> 3-(4-Hydroxyphenyl)pyruvate + L-Glutamate (R00734, EC 2.6.1.1, 2.6.1.9). Catalysed by aspartate aminotransferase: PAB1523; histidinol-phosphate aminotransferase: hisC (PAB0026).
L-Tyrosine => Tyramine. L-Tyrosine <=> Tyramine + CO2 (R00736, EC 4.1.1.25). Catalysed by tyrosine decarboxylase / aspartate 1-decarboxylase: PAB1578.
